A KEGG organism pathway
Organism: Mesorhizobium amorphae (Prokaryotes > Bacteria > Alphaproteobacteria > Mesorhizobium)
Genes are placed on KEGG's reference pathway by orthology. The organism may not use every step.

[Reaction sequence 1]
1) GDP-mannose => GDP-4-dehydro-6-deoxy-D-mannose. GDP-mannose <=> GDP-4-dehydro-6-deoxy-D-mannose + H2O (R00888, EC 4.2.1.47). Catalysed by GDPmannose 4,6-dehydratase: A6B35_28040.
2) GDP-4-dehydro-6-deoxy-D-mannose => GDP-L-fucose. GDP-L-fucose + NADP+ <=> GDP-4-dehydro-6-deoxy-D-mannose + NADPH + H+ (R05692, EC 1.1.1.271). Catalysed by GDP-L-fucose synthase: A6B35_28035.

[Further reactions]
- D-Mannose 6-phosphate <=> D-Mannose 1-phosphate (R01818, EC 5.4.2.8). Catalysed by phosphomannomutase / phosphoglucomutase: A6B35_12315.
- D-Fructose => D-Fructose 6-phosphate. ATP + D-Fructose <=> ADP + D-Fructose 6-phosphate (R00760, EC 2.7.1.4). Catalysed by fructokinase: A6B35_12175.
- D-Fructose 6-phosphate => D-Fructose 1,6-bisphosphate. ATP + D-Fructose 6-phosphate <=> ADP + D-Fructose 1,6-bisphosphate (R00756, EC 2.7.1.11). Catalysed by ATP-dependent phosphofructokinase / diphosphate-dependent phosphofructokinase: A6B35_06005.
- D-Fructose 1,6-bisphosphate => D-Fructose 6-phosphate. D-Fructose 1,6-bisphosphate + H2O <=> D-Fructose 6-phosphate + Orthophosphate (R00762, EC 3.1.3.11). Catalysed by fructose-1,6-bisphosphatase II / sedoheptulose-1,7-bisphosphatase: glpX (A6B35_20900).
- D-Fructose 6-phosphate <=> D-Fructose 1,6-bisphosphate. Diphosphate + D-Fructose 6-phosphate <=> Orthophosphate + D-Fructose 1,6-bisphosphate (R00764, EC 2.7.1.90). Catalysed by ATP-dependent phosphofructokinase / diphosphate-dependent phosphofructokinase: A6B35_06005.
- D-Fructose 1,6-bisphosphate <=> D-Glyceraldehyde 3-phosphate. D-Fructose 1,6-bisphosphate <=> Glycerone phosphate + D-Glyceraldehyde 3-phosphate (R01068, EC 4.1.2.13). Catalysed by fructose-bisphosphate aldolase, class I: A6B35_01445; fructose-bisphosphate aldolase, class II: A6B35_10945; fructose-bisphosphate aldolase, class I: A6B35_10765.
- D-Glyceraldehyde 3-phosphate <=> Glycerone phosphate (R01015, EC 5.3.1.1). Catalysed by triosephosphate isomerase (TIM): A6B35_18890.
- D-Fructose 1-phosphate <=> Glycerone phosphate + D-Glyceraldehyde (R02568, EC 4.1.2.13). Catalysed by fructose-bisphosphate aldolase, class I: A6B35_01445; fructose-bisphosphate aldolase, class II: A6B35_10945; fructose-bisphosphate aldolase, class I: A6B35_10765.
- D-Mannose => D-Mannose 6-phosphate. Protein N(pi)-phospho-L-histidine + D-Mannose <=> Protein histidine + D-Mannose 6-phosphate (R02630, EC 2.7.1.191). Catalysed by mannose PTS system EIIA component: A6B35_04960.
- L-Rhamnose <=> L-Rhamnulose (R02437, EC 5.3.1.14). Catalysed by L-rhamnose isomerase / sugar isomerase: A6B35_08170.
- 2-Dehydro-3-deoxy-L-rhamnonate => 2,4-Diketo-3-deoxy-L-fuconate. 2-Dehydro-3-deoxy-L-rhamnonate + NAD+ <=> 2,4-Diketo-3-deoxy-L-fuconate + NADH + H+ (R11339, EC 1.1.1.401). Catalysed by 2-dehydro-3-deoxy-L-rhamnonate dehydrogenase (NAD+): A6B35_06440.
- D-Sorbitol <=> D-Fructose. D-Sorbitol + NAD+ <=> D-Fructose + NADH + H+ (R00875, EC 1.1.1.-). Catalysed by galactitol 2-dehydrogenase / sorbitol dehydrogenase: A6B35_05485, A6B35_10270, A6B35_14975.
- alpha-D-Glucose <=> D-Fructose (R00878, EC 5.3.1.5). Catalysed by xylose isomerase: A6B35_06040, A6B35_15010.
- L-Fuculose 1-phosphate => (S)-Lactaldehyde + Glycerone phosphate. L-Fuculose 1-phosphate <=> Glycerone phosphate + (S)-Lactaldehyde (R02262, EC 4.1.2.17). Catalysed by L-fuculose-phosphate aldolase: A6B35_25650.
- L-Fucose => L-Fucono-1,5-lactone. L-Fucose + NAD+ <=> L-Fucono-1,5-lactone + NADH + H+ (R08926, EC 1.1.1.122). Catalysed by D-threo-aldose 1-dehydrogenase: A6B35_17475, A6B35_29150.
- L-Fucono-1,5-lactone => L-Fuconate. L-Fucono-1,5-lactone + H2O <=> L-Fuconate (R10689, EC 3.1.1.120). Catalysed by L-fucono-1,5-lactonase: A6B35_29175.
- 2-Dehydro-3-deoxy-L-fuconate => 2,4-Diketo-3-deoxy-L-fuconate. 2-Dehydro-3-deoxy-L-fuconate + NAD+ <=> 2,4-Diketo-3-deoxy-L-fuconate + NADH + H+ (R10690, EC 1.1.1.434). Catalysed by 2-dehydro-3-deoxy-L-fuconate 4-dehydrogenase: A6B35_06185.
- Mannitol <=> D-Fructose. Mannitol + NAD+ <=> D-Fructose + NADH + H+ (R00868, EC 1.1.1.67). Catalysed by mannitol 2-dehydrogenase: A6B35_05490.
- D-Mannitol 1-phosphate <=> Mannitol. D-Mannitol 1-phosphate + H2O <=> Mannitol + Orthophosphate (R02167, EC 3.1.3.22). Catalysed by mannitol-1-/sugar-/sorbitol-6-phosphatase: A6B35_02580.

[Compounds on the reference map, across all species]
D-Fructose 6-phosphate; D-Fructose; GDP-mannose; Glycerone phosphate; D-Glyceraldehyde 3-phosphate; D-Mannose; (S)-Lactate; L-Sorbose; alpha-D-Glucose; D-Mannose 6-phosphate; GDP-L-fucose; D-Fructose 1,6-bisphosphate; Mannitol; (S)-Lactaldehyde; Mannan; L-Rhamnose; D-Glyceraldehyde; D-Mannose 1-phosphate; D-Mannitol 1-phosphate; beta-D-Fructose 2,6-bisphosphate; D-Sorbitol; L-Rhamnulose; GDP-D-mannuronate; L-Fucose; D-Fructose 1-phosphate; Sorbitol 6-phosphate; L-Fuculose 1-phosphate; L-Rhamnulose 1-phosphate; GDP-4-dehydro-6-deoxy-D-mannose; Fructan; D-Allose; L-Fuconate; L-Fuculose; (Alginate)n; L-Rhamnonate; L-Rhamnofuranose; 1,4-beta-D-Mannan; Sorbose 1-phosphate; D-Allose 6-phosphate; GDP-6-deoxy-D-talose; L-Fucose 1-phosphate; L-Rhamnono-1,4-lactone; GDP-6-deoxy-D-mannose; beta-D-Fructose 2-phosphate; 2-Dehydro-3-deoxy-L-fuconate; 2-Dehydro-3-deoxy-L-rhamnonate; (beta-D-Mannuronate)n; Oligouronide with 4-deoxy-alpha-L-erythro-hex-4-enopyranuronosyl group; ADP-mannose; 2-(alpha-D-Mannosyl)-3-phosphoglycerate; 2-O-(alpha-D-Mannosyl)-D-glycerate; L-Fucono-1,5-lactone; D-Allulose 6-phosphate; 2,4-Diketo-3-deoxy-L-fuconate; beta-L-Fucopyranose

Name of this pathway: Fructose and mannose metabolism - Mesorhizobium amorphae
KEGG pathway mamo00051
Class: Metabolism > Carbohydrate metabolism

[Modules complete in this genome]
- GDP-L-Fuc biosynthesis, GDP-Man => GDP-L-Fuc (M01016)

[Related pathways]
- Glycolysis / Gluconeogenesis; Galactose metabolism; Ascorbate and aldarate metabolism; Amino sugar and nucleotide sugar metabolism; Pyruvate metabolism
